# Ubiquinone and other terpenoid-quinone biosynthesis - Macrosteles quadrilineatus (aster leafhopper)
KEGG pathway mqu00130
Organism: Macrosteles quadrilineatus (aster leafhopper) (Eukaryotes > Animals > Insects > other Insecta)
Genes are placed on KEGG's reference pathway by orthology. The organism may not use every step.
Class: Metabolism > Metabolism of cofactors and vitamins

Ubiquinone biosynthesis, eukaryotes, 4-hydroxybenzoate + polyprenyl-PP => ubiquinone (module M00128, complete in this genome)
(1) 4-Hydroxybenzoate + all-trans-Polyprenyl diphosphate => 4-Hydroxy-3-polyprenylbenzoate. all-trans-Polyprenyl diphosphate + 4-Hydroxybenzoate <=> 4-Hydroxy-3-polyprenylbenzoate + Diphosphate (R05000, EC 2.5.1.39). Catalysed by 4-hydroxybenzoate polyprenyltransferase: Coq2 (128987289).
(2) 4-Hydroxy-3-polyprenylbenzoate => 3,4-Dihydroxy-5-polyprenylbenzoate. 4-Hydroxy-3-polyprenylbenzoate + 2 Reduced [2Fe-2S] ferredoxin + Oxygen + 2 H+ <=> 3,4-Dihydroxy-5-polyprenylbenzoate + 2 Oxidized [2Fe-2S] ferredoxin + H2O (R08770, EC 1.14.15.45). Catalysed by 4-hydroxy-3-polyprenylbenzoate 5-hydroxylase / 2-methoxy-6-polyprenylphenol 4-hydroxylase: Coq6 (128983026).
(3) 3,4-Dihydroxy-5-polyprenylbenzoate => 3-Methoxy-4-hydroxy-5-polyprenylbenzoate. 3,4-Dihydroxy-5-polyprenylbenzoate + S-Adenosyl-L-methionine <=> 3-Methoxy-4-hydroxy-5-polyprenylbenzoate + S-Adenosyl-L-homocysteine (R08771, EC 2.1.1.114). Catalysed by polyprenyldihydroxybenzoate methyltransferase / 3-demethylubiquinol 3-O-methyltransferase: 128991738, 128992281.
(4) 3-Methoxy-4-hydroxy-5-polyprenylbenzoate => 2-Polyprenyl-6-methoxyphenol. 3-Methoxy-4-hydroxy-5-polyprenylbenzoate <=> 2-Polyprenyl-6-methoxyphenol + CO2 (R08772, EC 4.1.1.130). Catalysed by 4-hydroxy-3-methoxy-5-polyprenylbenzoate decarboxylase: Coq4 (128983325).
(5) 2-Polyprenyl-6-methoxyphenol => 2-Methoxy-6-all-trans-polyprenyl-1,4-benzoquinol. 2-Polyprenyl-6-methoxyphenol + 2 Reduced [2Fe-2S] ferredoxin + Oxygen + 2 H+ <=> 2-Methoxy-6-all-trans-polyprenyl-1,4-benzoquinol + 2 Oxidized [2Fe-2S] ferredoxin + H2O (R13426, EC 1.14.15.46). Catalysed by 4-hydroxy-3-polyprenylbenzoate 5-hydroxylase / 2-methoxy-6-polyprenylphenol 4-hydroxylase: Coq6.
(6) 2-Methoxy-6-all-trans-polyprenyl-1,4-benzoquinol => 5-Methoxy-2-methyl-3-(all-trans-polyprenyl)benzene-1,4-diol. S-Adenosyl-L-methionine + 2-Methoxy-6-all-trans-polyprenyl-1,4-benzoquinol <=> S-Adenosyl-L-homocysteine + 5-Methoxy-2-methyl-3-(all-trans-polyprenyl)benzene-1,4-diol (R09737, EC 2.1.1.201). Catalysed by 2-methoxy-6-polyprenyl-1,4-benzoquinol methylase: 128985891, 128986214.
(7) 5-Methoxy-2-methyl-3-(all-trans-polyprenyl)benzene-1,4-diol <=> 2-Polyprenyl-3-methyl-6-methoxy-1,4-benzoquinone. Reaction R13456. No gene is listed for this step.
(8) 2-Polyprenyl-3-methyl-6-methoxy-1,4-benzoquinone => 2-Polyprenyl-3-methyl-5-hydroxy-6-methoxy-1,4-benzoquinone. 2-Polyprenyl-3-methyl-6-methoxy-1,4-benzoquinone + NADH + Oxygen <=> 2-Polyprenyl-3-methyl-5-hydroxy-6-methoxy-1,4-benzoquinone + NAD+ + H2O (R13408, EC 1.14.13.253). Catalysed by 3-demethoxyubiquinone 3-hydroxylase (NADH): Coq7 (128997688).
(9) 2-Polyprenyl-3-methyl-5-hydroxy-6-methoxy-1,4-benzoquinone <=> Ubiquinone. 2-Polyprenyl-3-methyl-5-hydroxy-6-methoxy-1,4-benzoquinone + S-Adenosyl-L-methionine <=> Ubiquinone + S-Adenosyl-L-homocysteine (R08781, EC 2.1.1.64). Catalysed by polyprenyldihydroxybenzoate methyltransferase / 3-demethylubiquinol 3-O-methyltransferase: 128991738, 128992281.

Further reactions
* 5-Methoxy-2-methyl-3-(all-trans-polyprenyl)benzene-1,4-diol => 3-Demethylubiquinol. 5-Methoxy-2-methyl-3-(all-trans-polyprenyl)benzene-1,4-diol + Reduced acceptor + Oxygen <=> 3-Demethylubiquinol + Acceptor + H2O (R12067, EC 1.14.99.60). Catalysed by 3-demethoxyubiquinol 3-hydroxylase: Coq7.
* Phylloquinol => Vitamin K1 epoxide. Gla protein + Vitamin K1 epoxide + H2O <=> Gla protein precursor + Phylloquinol + CO2 + Oxygen (R05144, EC 4.1.1.90). Catalysed by vitamin K-dependent gamma-carboxylase: 128986236.
* Links 2-Polyprenyl-3-methyl-6-methoxy-1,4-benzoquinone and 2-Polyprenyl-3-methyl-5-hydroxy-6-methoxy-1,4-benzoquinone. 2-Polyprenyl-3-methyl-6-methoxy-1,4-benzoquinone + Reduced acceptor + Oxygen <=> 2-Polyprenyl-3-methyl-5-hydroxy-6-methoxy-1,4-benzoquinone + Acceptor + H2O (R08775, EC 1.14.13.-). Catalysed by 3-demethoxyubiquinol 3-hydroxylase: Coq7.
* Menaquinol => 2,3-Epoxymenaquinone. 2,3-Epoxymenaquinone + Gla protein + H2O <=> Menaquinol + Gla protein precursor + CO2 + Oxygen (R09991, EC 4.1.1.90). Catalysed by vitamin K-dependent gamma-carboxylase: 128986236.
* L-Tyrosine => 3-(4-Hydroxyphenyl)pyruvate. L-Tyrosine + 2-Oxoglutarate <=> 3-(4-Hydroxyphenyl)pyruvate + L-Glutamate (R00734, EC 2.6.1.5). Catalysed by tyrosine aminotransferase: 129000408, 129000410.
* 3-(4-Hydroxyphenyl)pyruvate => Homogentisate. 3-(4-Hydroxyphenyl)pyruvate + Oxygen <=> Homogentisate + CO2 (R02521, EC 1.13.11.27). Catalysed by 4-hydroxyphenylpyruvate dioxygenase: 128985697.
* 4-Coumarate => p-Coumaroyl-CoA. ATP + 4-Coumarate + CoA <=> AMP + Diphosphate + p-Coumaroyl-CoA (R01616, EC 6.2.1.12). Catalysed by 4-coumarate--CoA ligase: 128987076, 128991811, 128992909, 128998453, 129002789, 129002790, 129004406, 129004407.
* 2-Hexaprenyl-3-methyl-5-hydroxy-6-methoxy-1,4-benzoquinone => Ubiquinone. 2-Hexaprenyl-3-methyl-5-hydroxy-6-methoxy-1,4-benzoquinone + S-Adenosyl-L-methionine <=> Ubiquinone-6 + S-Adenosyl-L-homocysteine (R02175, EC 2.1.1.64). Catalysed by polyprenyldihydroxybenzoate methyltransferase / 3-demethylubiquinol 3-O-methyltransferase: 128991738, 128992281.
* S-Adenosyl-L-methionine + 3-Demethylubiquinone-9 <=> S-Adenosyl-L-homocysteine + Ubiquinone-9 (R07235, EC 2.1.1.64). Catalysed by polyprenyldihydroxybenzoate methyltransferase / 3-demethylubiquinol 3-O-methyltransferase: 128991738, 128992281.
* 2-Polyprenyl-6-methoxyphenol + Oxygen <=> 2-Polyprenyl-6-methoxy-1,4-benzoquinone + H2O (R08773, EC 1.14.13.-). Catalysed by 4-hydroxy-3-polyprenylbenzoate 5-hydroxylase / 2-methoxy-6-polyprenylphenol 4-hydroxylase: Coq6.
* 2-Polyprenyl-6-methoxy-1,4-benzoquinone + S-Adenosyl-L-methionine <=> 2-Polyprenyl-3-methyl-6-methoxy-1,4-benzoquinone + S-Adenosyl-L-homocysteine (R08774). Catalysed by 2-methoxy-6-polyprenyl-1,4-benzoquinol methylase: 128985891, 128986214.

Modules complete in this genome
* Ubiquinone biosynthesis, eukaryotes, 4-hydroxybenzoate + polyprenyl-PP => ubiquinone (M00128)
